palmitoyl ethanolamide biosynthesis

Organism: Homo sapiens
Source: HumanCyc (gene list; steps from MetaCyc)
The source copy stores no step order; order and directions below are inferred from shared metabolites.

Identifier: PWY-8055
Pathway class: Nitrogen-Containing Secondary Compound Biosynthesis
Expected taxonomic range: Eukaryota
Key reactions: N-acylphosphatidylethanolamine-hydrolysing phospholipase (N-acetylphosphatidylethanolamine-hydrolysing phospholipase D)

Reaction steps:
1. palmitoyl-CoA + sn-glycerol 3-phosphate => 1-palmitoyl-sn-glycerol 3-phosphate + coenzyme A (EC 2.3.1.15; RXN-20564)
2. an acyl-CoA + 1-palmitoyl-sn-glycerol 3-phosphate => a 1-palmitoyl-2-acyl-sn-glycerol 3-phosphate + coenzyme A (EC 2.3.1.51; RXN-20565)
3. a 1-palmitoyl-2-acyl-sn-glycerol 3-phosphate + H2O => a 1-palmitoyl-2-acyl-sn-glycerol + phosphate (EC 3.1.3.4; RXN-20566)
4. CDP-choline + a 1-palmitoyl-2-acyl-sn-glycerol => a 1-palmitoyl-2-acyl-sn-glycero-3-phosphocholine + CMP + H+ (EC 2.7.8.2; RXN-20567)
5. a 1-palmitoyl-2-acyl-sn-glycero-3-phosphocholine + a phosphatidylethanolamine => an N-palmitoyl-phosphatidylethanolamine + a 1-lysophosphatidylcholine + H+ (EC 2.3.1.M82; RXN-20568)
6. an N-palmitoyl-phosphatidylethanolamine + H2O => palmitoyl ethanolamide + a phosphatidate + H+ (EC 3.1.4.54; RXN-20516)

Genes (13): GPAT2, GPAT4, LPIN1, LPIN2, LPIN3, NAPEPLD, PLPP1, PLPP2, PLPP3, PLPP4, PLPPR2, PLPPR3, PLPPR4
